# Secondary metabolism > terpenoids > carotenoid biosynthesis > xanthophylls > neoxanthin biosynthesis cofactor (NXD1)

Organism: Lolium perenne
Source: MapMan bin assignment (PLAZA 5.0)

Genes assigned to this bin (1):
- V3.Lp_chr1_0G9366

Identifier: 9.1.6.2.5
Parent bin: Secondary metabolism > terpenoids > carotenoid biosynthesis > xanthophylls
